Organism: Helianthus annuus
Source: MapMan bin assignment (PLAZA 5.0)

Genes assigned to this bin (2):
- HanXRQChr07g0198211
- HanXRQChr14g0450741

MapMan bin: Nutrient uptake > sulfur assimilation > sulfite detoxification > sulfite oxidase
Identifier: 25.2.2.1
Parent bin: Nutrient uptake > sulfur assimilation > sulfite detoxification
